A KEGG organism pathway
Organism: Caldicellulosiruptor hydrothermalis (Prokaryotes > Bacteria > other Bacillota > Caldicellulosiruptor)
Derived from the reference map by orthology, which does not show that the pathway is active here.

## Genes
* Calhy_1466: 5-formyltetrahydrofolate cyclo-ligase [K01934; EC 6.3.3.2]
* Calhy_1676: Glycine hydroxymethyltransferase [K00600; EC 2.1.2.1]

Name of this pathway: Folate transport and metabolism - Caldicellulosiruptor hydrothermalis
KEGG pathway chd04981
Class: Organismal Systems > Digestive system
